Inorganic Ion Transport and Metabolism in Thaumasiovibrio occultus C4II189
Subsystem of EMBL GEMs Thaumasiovibrio occultus C4II189, a genome-scale metabolic model of Thaumasiovibrio occultus C4II189. It holds 43 reactions and 46 genes.
The model file names no subsystems; reactions are grouped by the subsystem or pathway that their identifiers have in BiGG, VMH, KEGG or MetaCyc, so a group may be only a fragment of its pathway.

reaction | equation | compartment | EC | gene rule | PMID
ASR: Arsenate reductase | Arsenate + 2 Reduced glutathione => Arsenite + Oxidized glutathione + H2O | cytosol | 1.20.4.1 | WP_086941218.1 | -
CAt6pp: Calcium / sodium antiporter (1:1) | Calcium [cytosol] + Sodium [periplasm] <=> Sodium [cytosol] + Calcium [periplasm] | several | - | WP_086938320.1 or WP_086939974.1 | -
CLt3_2pp: Chloride transport out via proton antiport (2:1) (periplasm) | H+ [cytosol] + 2 Chloride [periplasm] => 2 Chloride [cytosol] + H+ [periplasm] | several | - | - | -
COBALT2abcpp: Cobalt (Co+2) ABC transporter (periplasm) | ATP [cytosol] + Co2+ [cytosol] + H2O [cytosol] => ADP [cytosol] + H+ [cytosol] + Phosphate [cytosol] + Co2+ [periplasm] | several | - | WP_086938422.1 | -
COBALT2t3pp: Cobalt (Co+2) transport out via proton antiport (periplasm) | Co2+ [cytosol] + H+ [periplasm] => H+ [cytosol] + Co2+ [periplasm] | several | - | WP_086937785.1 | -
CYANSTpp: Cyanide sulfurtransferase (periplasmic) | Hydrogen cyanide + Thiosulfate => H+ + Sulfite + Thiocyanate | periplasm | 2.8.1.1 | WP_086938777.1 | -
FE3abcpp: Iron (III) transport via ABC system (periplasm to cytoplasm) | ATP [cytosol] + H2O [cytosol] + Fe3+ [periplasm] => ADP [cytosol] + Fe3+ [cytosol] + H+ [cytosol] + Phosphate [cytosol] | several | 3.6.3.30 | WP_086938709.1 and WP_086938710.1 and WP_086938711.1 | -
FE3DCITabcpp: Iron transport from ferric-dicitrate via ABC system (periplasm) | ATP [cytosol] + H2O [cytosol] + Fe(III)dicitrate [periplasm] => ADP [cytosol] + 2 Citrate [cytosol] + Fe3+ [cytosol] + H+ [cytosol] + Phosphate [cytosol] | several | - | WP_086939680.1 and WP_086939681.1 and WP_086939682.1 | -
FEENTERabcpp: Fe-enterobactin transport via ABC system (periplasm) | ATP [cytosol] + H2O [cytosol] + Fe-enterobactin [periplasm] => ADP [cytosol] + Fe-enterobactin [cytosol] + H+ [cytosol] + Phosphate [cytosol] | several | 3.6.3.34 | WP_086940196.1 and WP_086940197.1 and WP_086940233.1 and WP_086940234.1 | -
FEENTERR3: Fe-enterobactin reduction (Fe(III)-unloading) | 2 Fe-enterobactin + Reduced riboflavin => 2 Enterochelin + 2 Fe2+ + 2 H+ + Riboflavin | cytosol | - | - | -
FE2t3pp: Iron (Fe+2) transport out via proton antiport (periplasm) | Fe2+ [cytosol] + H+ [periplasm] => H+ [cytosol] + Fe2+ [periplasm] | several | - | WP_086937785.1 | -
FE2abcpp: Iron (II) transport via ABC system (periplasm) | ATP [cytosol] + H2O [cytosol] + Fe2+ [periplasm] => ADP [cytosol] + Fe2+ [cytosol] + H+ [cytosol] + Phosphate [cytosol] | several | - | WP_086940073.1 | -
FE2t2pp: Iron (II) transport in via proton symport (periplasm) | Fe2+ [periplasm] + H+ [periplasm] => Fe2+ [cytosol] + H+ [cytosol] | several | - | WP_086939872.1 | -
FEENTERtex: Enterochelin transport (secretion periplasm) | Enterochelin [periplasm] + H+ [periplasm] => H+ [cytosol] + Enterochelin [extracellular space] | several | - | WP_086937419.1 or WP_086939729.1 | -
HG2abcpp: Mercury (Hg+2) ABC transporter (periplasm) | ATP [cytosol] + H2O [cytosol] + Hg2+ [cytosol] => ADP [cytosol] + H+ [cytosol] + Phosphate [cytosol] + Hg2+ [periplasm] | several | - | WP_086938422.1 | -
HG2t3pp: Mercury (Hg+2) transport out via proton antiport (periplasm) | Hg2+ [cytosol] + H+ [periplasm] => H+ [cytosol] + Hg2+ [periplasm] | several | - | WP_086937785.1 | -
MG2uabcpp: Magnesium (Mg+2) ABC transporter (ubtake, periplasm) | ATP [cytosol] + H2O [cytosol] + Magnesium [periplasm] => ADP [cytosol] + H+ [cytosol] + Magnesium [cytosol] + Phosphate [cytosol] | several | 3.6.3.2 | WP_086938077.1 or WP_086938203.1 | -
MN2t3pp: Manganese (Mn+2) transport out via proton antiport (periplasm) | Mn2+ [cytosol] + H+ [periplasm] => H+ [cytosol] + Mn2+ [periplasm] | several | - | WP_086937785.1 | -
MOBDabcpp: Molybdate transport via ABC system (periplasm) | ATP [cytosol] + H2O [cytosol] + Molybdate [periplasm] => ADP [cytosol] + H+ [cytosol] + Molybdate [cytosol] + Phosphate [cytosol] | several | 3.6.3.29 | WP_086939479.1 and WP_086939480.1 and WP_086939490.1 | -
N2Otpp: Nitrious oxide transport (diffusion) | Nitrous oxide [periplasm] <=> Nitrous oxide [cytosol] | several | - | none (spontaneous) | -
NAt3_1p5pp: Sodium proton antiporter (H:NA is 1.5) (periplasm) | 2 Sodium [cytosol] + 3 H+ [periplasm] => 3 H+ [cytosol] + 2 Sodium [periplasm] | several | - | WP_086938142.1 | -
NAt3_2pp: Sodium proton antiporter (H:NA is 2) (periplasm) | Sodium [cytosol] + 2 H+ [periplasm] => 2 H+ [cytosol] + Sodium [periplasm] | several | - | WP_086940626.1 | -
NAt3pp: Sodium transport out via proton antiport (cytoplasm to periplasm) | Sodium [cytosol] + H+ [periplasm] => H+ [cytosol] + Sodium [periplasm] | several | - | WP_086937609.1 or WP_086939267.1 or WP_086940577.1 | -
NH4tpp: Ammonia reversible transport (periplasm) | Ammonium [periplasm] <=> Ammonium [cytosol] | several | - | none (spontaneous) | -
NI2abcpp: Nickle (Ni+2) ABC transporter (periplasm) | ATP [cytosol] + H2O [cytosol] + Nickel [cytosol] => ADP [cytosol] + H+ [cytosol] + Phosphate [cytosol] + Nickel [periplasm] | several | 3.6.3.24 | WP_086938422.1 | -
NI2t3pp: Nickle (Ni+2) transport out via proton antiport (periplasm) | Nickel [cytosol] + H+ [periplasm] => H+ [cytosol] + Nickel [periplasm] | several | - | WP_086937785.1 | -
NO3t7pp: Nitrate transport in via nitrite antiport (periplasm) | Nitrite [cytosol] + Nitrate [periplasm] => Nitrate [cytosol] + Nitrite [periplasm] | several | - | - | -
O2tpp: O2 transport via diffusion (periplasm) | O2 [periplasm] <=> O2 [cytosol] | several | - | none (spontaneous) | -
PIuabcpp: Phosphate transport via ABC system (uptake, periplasm) | ATP [cytosol] + H2O [cytosol] + Phosphate [periplasm] => ADP [cytosol] + H+ [cytosol] + 2 Phosphate [cytosol] | several | 3.6.3.27 | WP_086937654.1 and WP_086937655.1 and WP_086937658.1 and WP_086937673.1 | -
SALCHS4FEabcpp: Salmochelin S4 Fe III transport via ABC system periplasm | ATP [cytosol] + H2O [cytosol] + Salmochelin-S4-Fe-III [periplasm] => ADP [cytosol] + H+ [cytosol] + Phosphate [cytosol] + Salmochelin-S4-Fe-III [cytosol] | several | - | (WP_086938380.1 and WP_086938382.1 and WP_086938384.1 and WP_086940196.1) or (WP_086940196.1 and WP_086940197.1 and WP_086940233.1 and WP_086940234.1) | -
SALCHS4FER3: Salmochelin S4 Fe III reduction Fe III unloading | Reduced riboflavin + 2 Salmochelin-S4-Fe-III => 2 Fe2+ + 2 H+ + Riboflavin + 2 Salmochelin-S4 | cytosol | - | - | -
SALCHS4tex: Salmochelin S4 transport secretion periplasm | H+ [periplasm] + Salmochelin-S4 [periplasm] => H+ [cytosol] + Salmochelin-S4 [extracellular space] | several | - | - | -
SULabcpp: Sulfate transport via ABC system (periplasm) | ATP [cytosol] + H2O [cytosol] + Sulfate [periplasm] => ADP [cytosol] + H+ [cytosol] + Phosphate [cytosol] + Sulfate [cytosol] | several | 3.6.3.25 | WP_086939479.1 and WP_086939480.1 and WP_086939490.1 | -
CD2abcpp: Cadmium (Cd+2) ABC transporter (periplasm) | ATP [cytosol] + Cadmium [cytosol] + H2O [cytosol] => ADP [cytosol] + H+ [cytosol] + Phosphate [cytosol] + Cadmium [periplasm] | several | 3.6.3.46 | WP_086938422.1 | -
CD2tpp: Cadmium (+2) transport in via permease (no H+) | Cadmium [periplasm] => Cadmium [cytosol] | several | - | - | -
CD2t3pp: Cadmium (Cd+2) transport out via proton antiport (periplasm) | Cadmium [cytosol] + H+ [periplasm] => H+ [cytosol] + Cadmium [periplasm] | several | - | WP_086937785.1 | -
CU2abcpp: Copper (Cu+2) ABC transporter (periplasm) | ATP [cytosol] + Cu2+ [cytosol] + H2O [cytosol] => ADP [cytosol] + H+ [cytosol] + Phosphate [cytosol] + Cu2+ [periplasm] | several | 3.6.3.4 | WP_086938422.1 | -
CU2tpp: Copper transport in via permease (no H+) | Cu2+ [periplasm] => Cu2+ [cytosol] | several | - | - | -
Kt2pp: Potassium transport in via proton symport (periplasm) | H+ [periplasm] + Potassium [periplasm] => H+ [cytosol] + Potassium [cytosol] | several | - | WP_086937736.1 or (WP_086937736.1 and WP_086940527.1) or (WP_086937736.1 and WP_086941180.1) or (WP_086937736.1 and WP_086940527.1 and WP_086941180.1) | -
Kt3pp: Potassium transport out via proton antiport (periplasm) | Potassium [cytosol] + H+ [periplasm] => H+ [cytosol] + Potassium [periplasm] | several | - | WP_086937338.1 or WP_086939267.1 or WP_086940577.1 or WP_086940687.1 or WP_086940814.1 | -
ZN2abcpp: Zinc (Zn+2) ABC transporter, efflux (periplasm) | ATP [cytosol] + H2O [cytosol] + Zinc [cytosol] => ADP [cytosol] + H+ [cytosol] + Phosphate [cytosol] + Zinc [periplasm] | several | 3.6.3.5 | WP_086938422.1 | -
ZNabcpp: Zinc (Zn+2) transport via ABC system (periplasm) | ATP [cytosol] + H2O [cytosol] + Zinc [periplasm] => ADP [cytosol] + H+ [cytosol] + Phosphate [cytosol] + Zinc [cytosol] | several | 3.6.3.5 | WP_086940789.1 and WP_086940790.1 and WP_086940791.1 | -
ZN2t3pp: Zinc (Zn+2) transport out via proton antiport (periplasm) | Zinc [cytosol] + H+ [periplasm] => H+ [cytosol] + Zinc [periplasm] | several | - | WP_086937785.1 | -

Genes: WP_086941218.1, WP_086938320.1, WP_086939974.1, WP_086938422.1, WP_086937785.1, WP_086938777.1, WP_086940073.1, WP_086939872.1, WP_086938709.1, WP_086938710.1, WP_086938711.1, WP_086939680.1, WP_086939681.1, WP_086939682.1, WP_086940196.1, WP_086940197.1, WP_086940233.1, WP_086940234.1, WP_086937419.1, WP_086939729.1, WP_086937736.1, WP_086940527.1, WP_086941180.1, WP_086937338.1, WP_086939267.1, WP_086940577.1, WP_086940687.1, WP_086940814.1, WP_086938077.1, WP_086938203.1, WP_086939479.1, WP_086939480.1, WP_086939490.1, WP_086938142.1, WP_086940626.1, WP_086937609.1, WP_086937654.1, WP_086937655.1, WP_086937658.1, WP_086937673.1, WP_086938380.1, WP_086938382.1, WP_086938384.1, WP_086940789.1, WP_086940790.1, WP_086940791.1